UMP biosynthesis via de novo pathway in Gonapodya prolifera JEL478

Class: Pyrimidine metabolism. Proteins placed by automatic annotation (unreviewed entries).

Sub-pathway: orotate from (S)-dihydroorotate (quinone route)
Step 1 of 1: dihydroorotate dehydrogenase (quinone) (EC 1.3.5.2). Genes: M427DRAFT_51047 (A0A139AY32)
  (S)-dihydroorotate + a quinone = orotate + a quinol [RHEA:30187]

Sub-pathway: UMP from orotate
Step 2 of 2: orotidine-5'-phosphate decarboxylase (EC 4.1.1.23). Genes: M427DRAFT_99646 (A0A139AD96)
  orotidine 5'-phosphate + H(+) = UMP + CO2 [RHEA:11596]

Not placed at a step:
Other members. Genes: M427DRAFT_127376 (A0A139A1W9), M427DRAFT_223703 (A0A139AN52)
